GMP biosynthesis via salvage pathway in Providencia heimbachae ATCC 35613

Class: Purine metabolism. Proteins placed by automatic annotation (unreviewed entries).

Sub-pathway: GMP from guanine
Step 1 of 1: hypoxanthine phosphoribosyltransferase (EC 2.4.2.8); xanthine phosphoribosyltransferase (EC 2.4.2.22). Genes: gpt (M998_2989, A0A1B7JPI4)
  IMP + diphosphate = hypoxanthine + 5-phospho-alpha-D-ribose 1-diphosphate [RHEA:17973]
  GMP + diphosphate = guanine + 5-phospho-alpha-D-ribose 1-diphosphate [RHEA:25424]
  XMP + diphosphate = xanthine + 5-phospho-alpha-D-ribose 1-diphosphate [RHEA:10800]

Not placed at a step:
Member: inosine kinase (EC 2.7.1.73). Genes: gsk (M998_3160, A0A1B7JND4)
  inosine + ATP = IMP + ADP + H(+) [RHEA:21140]
  guanosine + ATP = GMP + ADP + H(+) [RHEA:27710]
